Organism: Hyphomonas neptunium ATCC 15444, genome GCF_000013025.1 (Alphaproteobacteria); 9 of 24 orthologous groups of one pathway present.

- CysG, Uroporphyrinogen-III C-methyltransferase (COG0007; EC 2.1.1.107): HNE_RS01620 (WP_011645352.1, 483 aa), HNE_RS11030 (WP_011647224.1, 259 aa)
  uroporphyrinogen III + 2 S-adenosyl-L-methionine = precorrin-2 + 2 S-adenosyl-L-homocysteine + H(+)
- CobT2, Cobalamin biosynthesis cobaltochelatase CobT subunit (COG4547; EC 6.6.1.2): HNE_RS17275 (WP_011648458.1, 663 aa)
  hydrogenobyrinate a,c-diamide + Co(2+) + ATP + H2O = cob(II)yrinate a,c diamide + ADP + phosphate + 5 H(+)
- BtuR, ATP:corrinoid adenosyltransferase (COG2109; EC 2.5.1.17): HNE_RS07495 (WP_011646526.1, 200 aa)
  (1) 2 cob(II)alamin + reduced [electron-transfer flavoprotein] + 2 ATP = 2 adenosylcob(III)alamin + 2 triphosphate + oxidized [electron-transfer flavoprotein] + 3 H(+). (2) 2 cob(II)yrinate a,c diamide + reduced [electron-transfer flavoprotein] + 2 ATP = 2 adenosylcob(III)yrinate a,c-diamide + 2 triphosphate + oxidized [electron-transfer flavoprotein] + 3 H(+)
- PduO, Cob(II)alamin adenosyltransferase (COG2096; EC 2.5.1.17): HNE_RS17105 (WP_011648426.1, 190 aa)
  (1) 2 cob(II)alamin + reduced [electron-transfer flavoprotein] + 2 ATP = 2 adenosylcob(III)alamin + 2 triphosphate + oxidized [electron-transfer flavoprotein] + 3 H(+). (2) 2 cob(II)yrinate a,c diamide + reduced [electron-transfer flavoprotein] + 2 ATP = 2 adenosylcob(III)yrinate a,c-diamide + 2 triphosphate + oxidized [electron-transfer flavoprotein] + 3 H(+)
- CobQ, Cobyric acid synthase (COG1492; EC 6.3.5.10): HNE_RS07520 (WP_233352042.1, 121 aa), HNE_RS10725 (WP_011647164.1, 495 aa)
  adenosylcob(III)yrinate a,c-diamide + 4 L-glutamine + 4 ATP + 4 H2O = adenosylcob(III)yrate + 4 L-glutamate + 4 ADP + 4 phosphate + 4 H(+)
- CbiB, Cobalamin biosynthesis protein CobD/CbiB (COG1270; EC 6.3.1.10): HNE_RS07525 (WP_233352017.1, 322 aa)
  (1) (R)-1-aminopropan-2-yl phosphate + adenosylcob(III)yrate + ATP = adenosylcob(III)inamide phosphate + ADP + phosphate + H(+). (2) (R)-1-aminopropan-2-ol + adenosylcob(III)yrate + ATP = adenosylcob(III)inamide + ADP + phosphate + H(+)
- CobU, Adenosyl cobinamide kinase/adenosyl cobinamide phosphate guanylyltransferase (COG2087; EC 2.7.7.62;EC 2.7.1.156): HNE_RS07535 (WP_011646533.1, 168 aa)
  adenosylcob(III)inamide phosphate + GTP + H(+) = adenosylcob(III)inamide-GDP + diphosphate; (1) adenosylcob(III)inamide + GTP = adenosylcob(III)inamide phosphate + GDP + H(+). (2) adenosylcob(III)inamide + ATP = adenosylcob(III)inamide phosphate + ADP + H(+)
- CobS, Cobalamin synthase CobS (adenosylcobinamide-GDP ribazoletransferase) (COG0368; EC 2.7.8.26): HNE_RS07485 (WP_011646524.1, 252 aa)
  (1) alpha-ribazole + adenosylcob(III)inamide-GDP = adenosylcob(III)alamin + GMP + H(+). (2) alpha-ribazole 5'-phosphate + adenosylcob(III)inamide-GDP = adenosylcob(III)alamin 5'-phosphate + GMP + H(+)
- CobT, NaMN:DMB phosphoribosyltransferase (COG2038; EC 2.4.2.21): HNE_RS07480 (WP_198022892.1, 337 aa), HNE_RS10370 (WP_011647091.1, 331 aa)
  5,6-dimethylbenzimidazole + nicotinate beta-D-ribonucleotide = alpha-ribazole 5'-phosphate + nicotinate + H(+)
Not found in this genome: CobF (COG2243), CobJ (COG1010), CobM (COG2875), CobK (COG2099), CobL (COG2241), CobL (COG2242), CobH (COG2082), CobB (COG1797), CobN (COG1429), CobY (COG2266), CbiK (COG4822), SirB (COG2138), CbiG (COG2073), CbiD (COG1903), CbiZ (COG1865)

Pathway or system: Cobalamine/B12 biosynthesis.
